Organism: Bicyclus anynana. Proteins placed by automatic annotation (unreviewed entries).

Member: protein xylosyltransferase (EC 2.4.2.26). Genes: LOC112051647 (A0A6J1NEI3)
  L-seryl-[protein] + UDP-alpha-D-xylose = 3-O-(beta-D-xylosyl)-L-seryl-[protein] + UDP + H(+) [RHEA:50192]

Pathway: chondroitin sulfate biosynthesis (glycan metabolism) in Bicyclus anynana.
